A KEGG organism pathway
Organism: Halarcobacter bivalviorum (Prokaryotes > Bacteria > Campylobacterota > Halarcobacter)
Derived from the reference map by orthology, which does not show that the pathway is active here.

Reactions
L-Tyrosine <=> 3-(4-Hydroxyphenyl)pyruvate. L-Tyrosine + 2-Oxoglutarate <=> 3-(4-Hydroxyphenyl)pyruvate + L-Glutamate (R00734, EC 2.6.1.1, 2.6.1.9). Catalysed by aspartate aminotransferase: aspB (ABIV_1588); histidinol-phosphate aminotransferase: hisC (ABIV_2267), ABIV_2443.
Prephenate => 3-(4-Hydroxyphenyl)pyruvate. Prephenate + NAD+ <=> 3-(4-Hydroxyphenyl)pyruvate + CO2 + NADH + H+ (R01728, EC 1.3.1.12). Catalysed by prephenate dehydrogenase: tyrA (ABIV_1317).

Name of this pathway: Novobiocin biosynthesis - Halarcobacter bivalviorum
KEGG pathway hbv00401
Class: Metabolism > Biosynthesis of other secondary metabolites
